Pyrimidine metabolism - Legionella cardiaca
KEGG pathway lcad00240
Organism: Legionella cardiaca (Prokaryotes > Bacteria > other Gammaproteobacteria > Legionella)
Genes are placed on KEGG's reference pathway by orthology. The organism may not use every step.
Class: Metabolism > Nucleotide metabolism

Pyrimidine deoxyribonucleotide biosynthesis, UDP => dTTP (module M00938, complete in this genome)
1. UDP => dUDP. dUDP + Thioredoxin disulfide + H2O <=> Thioredoxin + UDP (R02018, EC 1.17.4.1). Catalysed by ribonucleoside-diphosphate reductase alpha chain: PXX05_03050; ribonucleoside-diphosphate reductase beta chain: PXX05_03045.
2. dUDP <=> dUTP. ATP + dUDP <=> ADP + dUTP (R02331, EC 2.7.4.6). Catalysed by nucleoside-diphosphate kinase: ndk (PXX05_06235).
3. dUTP => dUMP. dUTP + H2O <=> dUMP + Diphosphate (R02100, EC 3.6.1.23). Catalysed by dUTP diphosphatase: dut (PXX05_00790).
4. dUMP => dTMP. dUMP + 5,10-Methylenetetrahydrofolate <=> Dihydrofolate + dTMP (R02101, EC 2.1.1.45). Catalysed by thymidylate synthase: thyA (PXX05_12875).
5. dTMP => dTDP. ATP + dTMP <=> ADP + dTDP (R02094, EC 2.7.4.9). Catalysed by dTMP kinase: tmk (PXX05_05380).
6. dTDP <=> dTTP. ATP + dTDP <=> ADP + dTTP (R02093, EC 2.7.4.6). Catalysed by nucleoside-diphosphate kinase: ndk.

Pyrimidine ribonucleotide biosynthesis, UMP => UDP/UTP,CDP/CTP (module M00052, complete in this genome)
1. UMP <=> UDP. ATP + UMP <=> ADP + UDP (R00158, EC 2.7.4.22). Catalysed by uridylate kinase: pyrH (PXX05_06865).
2. UDP <=> UTP. ATP + UDP <=> ADP + UTP (R00156, EC 2.7.4.6). Catalysed by nucleoside-diphosphate kinase: ndk.
3. UTP => CTP. ATP + UTP + Ammonia <=> ADP + Orthophosphate + CTP (R00571, EC 6.3.4.2). Catalysed by CTP synthase: PXX05_07125. Alternatively: ATP + UTP + L-Glutamine + H2O <=> ADP + Orthophosphate + CTP + L-Glutamate (R00573, EC 6.3.4.2). Catalysed by CTP synthase: PXX05_07125.
4. CTP <=> CDP. ATP + CDP <=> ADP + CTP (R00570, EC 2.7.4.6). Catalysed by nucleoside-diphosphate kinase: ndk.

Deoxyribonucleotide biosynthesis, ADP/GDP/CDP/UDP => dATP/dGTP/dCTP/dUTP (module M00053, complete in this genome)
1. ADP => dADP. dADP + Thioredoxin disulfide + H2O <=> Thioredoxin + ADP (R02017, EC 1.17.4.1). Catalysed by ribonucleoside-diphosphate reductase alpha chain: PXX05_03050; ribonucleoside-diphosphate reductase beta chain: PXX05_03045.
2. dADP => dATP. ATP + dADP <=> ADP + dATP (R01137, EC 2.7.4.6). Catalysed by nucleoside-diphosphate kinase: ndk.
3. New starting compound: GDP => dGDP. dGDP + Thioredoxin disulfide + H2O <=> GDP + Thioredoxin (R02019, EC 1.17.4.1). Catalysed by ribonucleoside-diphosphate reductase alpha chain: PXX05_03050; ribonucleoside-diphosphate reductase beta chain: PXX05_03045.
4. dGDP => dGTP. ATP + dGDP <=> ADP + dGTP (R01857, EC 2.7.4.6). Catalysed by nucleoside-diphosphate kinase: ndk.
5. New starting compound: CDP => dCDP. dCDP + Thioredoxin disulfide + H2O <=> Thioredoxin + CDP (R02024, EC 1.17.4.1). Catalysed by ribonucleoside-diphosphate reductase alpha chain: PXX05_03050; ribonucleoside-diphosphate reductase beta chain: PXX05_03045.
6. dCDP <=> dCTP. ATP + dCDP <=> ADP + dCTP (R02326, EC 2.7.4.6). Catalysed by nucleoside-diphosphate kinase: ndk.
7. New starting compound: UDP => dUDP. Reaction R02018 (PXX05_03050, PXX05_03045), as in step 1 of module M00938.
8. dUDP <=> dUTP. Reaction R02331 (ndk), as in step 2 of module M00938.

De novo pyrimidine biosynthesis, glutamine (+ PRPP) => UMP (module M00051, partly present)
1. L-Glutamine => Carbamoyl phosphate. 2 ATP + L-Glutamine + HCO3- + H2O <=> 2 ADP + Orthophosphate + L-Glutamate + Carbamoyl phosphate (R00575, EC 6.3.5.5). Catalysed by carbamoyl-phosphate synthase large subunit: carB (PXX05_09615); carbamoyl-phosphate synthase small subunit: carA (PXX05_01630).
2. Carbamoyl phosphate => N-Carbamoyl-L-aspartate. Carbamoyl phosphate + L-Aspartate <=> Orthophosphate + N-Carbamoyl-L-aspartate (R01397, EC 2.1.3.2). Catalysed by aspartate carbamoyltransferase catalytic subunit: PXX05_02175.
3. N-Carbamoyl-L-aspartate <=> (S)-Dihydroorotate. (S)-Dihydroorotate + H2O <=> N-Carbamoyl-L-aspartate (R01993, EC 3.5.2.3). Catalysed by dihydroorotase: pyrC (PXX05_14150).
4. (S)-Dihydroorotate <=> Orotate. (S)-Dihydroorotate + Quinone <=> Orotate + Hydroquinone (R01868, EC 1.3.5.2). Catalysed by dihydroorotate dehydrogenase: PXX05_09955.
5. Orotate + 5-Phospho-alpha-D-ribose 1-diphosphate <=> Orotidine 5'-phosphate. Orotidine 5'-phosphate + Diphosphate <=> Orotate + 5-Phospho-alpha-D-ribose 1-diphosphate (R01870, EC 2.4.2.10). Catalysed by orotate phosphoribosyltransferase: pyrE (PXX05_04060).
6. Orotidine 5'-phosphate => UMP. Orotidine 5'-phosphate <=> UMP + CO2 (R00965, EC 4.1.1.23). Catalysed by orotidine-5'-phosphate decarboxylase: pyrF (PXX05_04870).

Further reactions
UMP => Uridine. UMP + H2O <=> Uridine + Orthophosphate (R00963, EC 3.1.3.5, 3.1.3.-). Catalysed by 5'/3'-nucleotidase: surE (PXX05_04505); pyrimidine 5'-nucleotidase: yjjG (PXX05_08885).
Uridine => UMP. ATP + Uridine <=> ADP + UMP (R00964, EC 2.7.1.48). Catalysed by uridine kinase: udk (PXX05_10350).
Uracil <=> Pseudouridine 5'-phosphate. Uracil + D-Ribose 5-phosphate <=> Pseudouridine 5'-phosphate + H2O (R01055, EC 4.2.1.70). Catalysed by pseudouridylate synthase: PXX05_08720.
Uridine => UMP. UTP + Uridine <=> UDP + UMP (R00967). Catalysed by uridine kinase: udk.
Uridine => UMP. GTP + Uridine <=> GDP + UMP (R00968, EC 2.7.1.48). Catalysed by uridine kinase: udk.
Uridine => UMP. ITP + Uridine <=> IDP + UMP (R00970). Catalysed by uridine kinase: udk.
Uridine <=> Uracil. Uridine + Orthophosphate <=> Uracil + alpha-D-Ribose 1-phosphate (R01876, EC 2.4.2.3). Catalysed by uridine phosphorylase: PXX05_04825.
Uridine => UMP. dGTP + Uridine <=> dGDP + UMP (R01880). Catalysed by uridine kinase: udk.
Uridine => UMP. dTTP + Uridine <=> dTDP + UMP (R02097). Catalysed by uridine kinase: udk.
Uridine => UMP. dCTP + Uridine <=> dCDP + UMP (R02327). Catalysed by uridine kinase: udk.
Uridine => UMP. dUTP + Uridine <=> dUDP + UMP (R02332). Catalysed by uridine kinase: udk.
dUMP => dUDP. ATP + dUMP <=> ADP + dUDP (R02098, EC 2.7.4.9). Catalysed by dTMP kinase: tmk.
dUMP => Deoxyuridine. dUMP + H2O <=> Deoxyuridine + Orthophosphate (R02102, EC 3.1.3.5, 3.1.3.-). Catalysed by 5'/3'-nucleotidase: surE; pyrimidine 5'-nucleotidase: yjjG.
Deoxyuridine => dUMP. ATP + Deoxyuridine <=> ADP + dUMP (R02099, EC 2.7.1.21). Catalysed by thymidine kinase: PXX05_00525.
Deoxyuridine <=> Uracil. Deoxyuridine + Orthophosphate <=> Uracil + 2-Deoxy-D-ribose 1-phosphate (R02484, EC 2.4.2.3). Catalysed by uridine phosphorylase: PXX05_04825.
dTMP => Thymidine. dTMP + H2O <=> Thymidine + Orthophosphate (R01569, EC 3.1.3.5, 3.1.3.-). Catalysed by 5'/3'-nucleotidase: surE; pyrimidine 5'-nucleotidase: yjjG.
Thymidine => dTMP. ATP + Thymidine <=> ADP + dTMP (R01567, EC 2.7.1.21). Catalysed by thymidine kinase: PXX05_00525.
dTTP => dTMP. dTTP + H2O <=> dTMP + Diphosphate (R11323, EC 3.6.1.-). Catalysed by nucleoside triphosphate pyrophosphatase: PXX05_01505, PXX05_02600.
UTP => UMP. UTP + H2O <=> UMP + Diphosphate (R00662, EC 3.6.1.-). Catalysed by nucleoside triphosphate pyrophosphatase: PXX05_01505, PXX05_02600.
CTP => CMP. CTP + H2O <=> CMP + Diphosphate (R00515, EC 3.6.1.-). Catalysed by nucleoside triphosphate pyrophosphatase: PXX05_01505, PXX05_02600.
Cytidine => CMP. ATP + Cytidine <=> ADP + CMP (R00513, EC 2.7.1.48). Catalysed by uridine kinase: udk.
CMP => Cytidine. CMP + H2O <=> Cytidine + Orthophosphate (R00511, EC 3.1.3.5, 3.1.3.-). Catalysed by 5'/3'-nucleotidase: surE; pyrimidine 5'-nucleotidase: yjjG.
Cytidine => CMP. UTP + Cytidine <=> UDP + CMP (R00516). Catalysed by uridine kinase: udk.
CMP <=> CDP. ATP + CMP <=> ADP + CDP (R00512, EC 2.7.4.25). Catalysed by CMP/dCMP kinase: cmk (PXX05_04845).
dCMP => Deoxycytidine. dCMP + H2O <=> Deoxycytidine + Orthophosphate (R01664, EC 3.1.3.5, 3.1.3.-). Catalysed by 5'/3'-nucleotidase: surE; pyrimidine 5'-nucleotidase: yjjG.
dCMP <=> dCDP. ATP + dCMP <=> ADP + dCDP (R01665, EC 2.7.4.25). Catalysed by CMP/dCMP kinase: cmk.
2'-Deoxy-5-hydroxymethylcytidine-5'-diphosphate => 2'-Deoxy-5-hydroxymethylcytidine-5'-triphosphate. 2'-Deoxy-5-hydroxymethylcytidine-5'-diphosphate + ATP <=> 2'-Deoxy-5-hydroxymethylcytidine-5'-triphosphate + ADP (R00139, EC 2.7.4.6). Catalysed by nucleoside-diphosphate kinase: ndk.
Deoxycytidine => Deoxyuridine. Deoxycytidine + H2O <=> Deoxyuridine + Ammonia (R02485, EC 3.5.4.5). Catalysed by cytidine deaminase: cdd (PXX05_04930).
dCTP => dUTP. dCTP + H2O <=> dUTP + Ammonia (R02325, EC 3.5.4.13). Catalysed by dCTP deaminase: dcd (PXX05_14190).
Cytidine => CMP. GTP + Cytidine <=> GDP + CMP (R00517, EC 2.7.1.48). Catalysed by uridine kinase: udk.
Cytidine => CMP. dATP + Cytidine <=> dADP + CMP (R01548). Catalysed by uridine kinase: udk.
Cytidine => Uridine. Cytidine + H2O <=> Uridine + Ammonia (R01878, EC 3.5.4.5). Catalysed by cytidine deaminase: cdd.
Cytidine => CMP. dGTP + Cytidine <=> dGDP + CMP (R02091). Catalysed by uridine kinase: udk.
Cytidine => CMP. dCTP + Cytidine <=> dCDP + CMP (R02371). Catalysed by uridine kinase: udk.
Cytidine => CMP. dUTP + Cytidine <=> dUDP + CMP (R02372). Catalysed by uridine kinase: udk.
3'-UMP => Uridine. 3'-UMP + H2O <=> Uridine + Orthophosphate (R01877, EC 3.1.3.6). Catalysed by 5'/3'-nucleotidase: surE.
3'-CMP => Cytidine. 3'-CMP + H2O <=> Cytidine + Orthophosphate (R02370, EC 3.1.3.6). Catalysed by 5'/3'-nucleotidase: surE.

Compounds on the reference map, across all species
UDP; DNA; RNA; CMP; CTP; L-Glutamine; UTP; Urea; beta-Alanine; UMP; Uracil; CDP; 5-Phospho-alpha-D-ribose 1-diphosphate; Carbamoyl phosphate; Thymine; Thymidine; 3-Oxopropanoate; dCMP; Orotate; Uridine; (S)-Dihydroorotate; dTDP; dTMP; dUMP; Cytosine; Malonate; 5,6-Dihydrouracil; N-Carbamoyl-L-aspartate; dCTP; dTTP; dUTP; Cytidine; Deoxyuridine; 2-Deoxy-D-ribose 1-phosphate; dCDP; Barbiturate; Deoxycytidine; 3',5'-Cyclic CMP; 3-Hydroxypropanoate; Orotidine 5'-phosphate; Pseudouridine 5'-phosphate; (R)-3-Amino-2-methylpropanoate; dUDP; 3'-UMP; Carbamate; Pseudouridine; Methylmalonate; 2',3'-Cyclic CMP; 2',3'-Cyclic UMP; 5-Methylcytosine; 3-Ureidopropionate; 5-Hydroxymethyldeoxycytidylate; 5-Methylbarbiturate; 3'-CMP; P1,P4-Bis(5'-uridyl) tetraphosphate; 2'-Deoxy-5-hydroxymethylcytidine-5'-diphosphate; 2'-Deoxy-5-hydroxymethylcytidine-5'-triphosphate; 3-Oxo-3-ureidopropanoate; (Z)-3-Ureidoacrylate peracid; (Z)-3-Peroxyaminoacrylate; Aminoacrylate; Ureidoacrylate; 3-Oxo-3-ureidoisobutyrate; (R)-5,6-Dihydrothymine; (R)-3-Ureidoisobutyrate; 3',5'-Cyclic UMP

Modules complete in this genome
Pyrimidine ribonucleotide biosynthesis, UMP => UDP/UTP,CDP/CTP (M00052)
Deoxyribonucleotide biosynthesis, ADP/GDP/CDP/UDP => dATP/dGTP/dCTP/dUTP (M00053)
Pyrimidine deoxyribonucleotide biosynthesis, UDP => dTTP (M00938)

Related pathways
Pentose phosphate pathway; Arginine biosynthesis; Alanine, aspartate and glutamate metabolism; Valine, leucine and isoleucine degradation; beta-Alanine metabolism
